Organism: Shimazuella alba. Proteins placed by automatic annotation (unreviewed entries).

Sub-pathway: sn-glycerol 3-phosphate from glycerol
Step 1 of 1: glycerol kinase (EC 2.7.1.30). Genes: glpK (GSM42_07315, A0A6I4VPP2)
  glycerol + ATP = sn-glycerol 3-phosphate + ADP + H(+) [RHEA:21644]

Sub-pathway: glycerone phosphate from sn-glycerol 3-phosphate (anaerobic route)
Step 1 of 1: glycerol-3-phosphate dehydrogenase (EC 1.1.5.3). Genes: GSM42_07310 (A0A6I4VSU9)
  a quinone + sn-glycerol 3-phosphate = dihydroxyacetone phosphate + a quinol [RHEA:18977]

Pathway: glycerol degradation via glycerol kinase pathway (polyol metabolism) in Shimazuella alba.
